A KEGG organism pathway
Organism: Gelria sp. Kuro-4 (Prokaryotes > Bacteria > Clostridia > Gelria)
Projected from a reference pathway through KEGG orthologs, so not all of it need apply to this organism.
Only part of this genome's gene assignments is listed here.

[Reaction sequence 1]
1) Acetyl-CoA <=> Acetyl phosphate. Acetyl-CoA + Orthophosphate <=> CoA + Acetyl phosphate (R00230, EC 2.3.1.8). Catalysed by phosphate acetyltransferase: eutD (kuro4_15510); putative phosphotransacetylase: pduL (kuro4_26290).
2) Acetyl phosphate <=> Acetate. ATP + Acetate <=> ADP + Acetyl phosphate (R00315, EC 2.7.2.1). Catalysed by acetate kinase: kuro4_15520.

[Reaction sequence 2 (genes listed for only part of it)]
1) Acetyl-CoA => Pyruvate. 2 Reduced ferredoxin + Acetyl-CoA + CO2 + 2 H+ <=> 2 Oxidized ferredoxin + Pyruvate + CoA (R01196, EC 1.2.7.1, 1.2.7.11). Catalysed by pyruvate ferredoxin oxidoreductase alpha subunit: kuro4_04750, kuro4_23730, kuro4_23830; pyruvate ferredoxin oxidoreductase beta subunit: kuro4_04740, kuro4_23740; pyruvate ferredoxin oxidoreductase delta subunit: porD (kuro4_04760), kuro4_23720; pyruvate ferredoxin oxidoreductase gamma subunit: kuro4_04770, kuro4_23710, kuro4_23840; 2-oxoglutarate/2-oxoacid ferredoxin oxidoreductase subunit alpha: kuro4_02550, korA_1 (kuro4_12820), kuro4_17930, kuro4_18710, kuro4_20200, kuro4_23560, korA_2 (kuro4_26720); 2-oxoglutarate/2-oxoacid ferredoxin oxidoreductase subunit beta: kuro4_02560, korB_1 (kuro4_12830), korB_2 (kuro4_17940), kuro4_18700, kuro4_20190, kuro4_23550, korB_3 (kuro4_26710).
2) Pyruvate => Oxaloacetate. ATP + Pyruvate + HCO3- <=> ADP + Orthophosphate + Oxaloacetate (R00344, EC 6.4.1.1). Catalysed by pyruvate carboxylase subunit B: kuro4_07310.
3) Oxaloacetate => (S)-Malate. Reaction R00342.
4) (S)-Malate <=> Fumarate. (S)-Malate <=> Fumarate + H2O (R01082, EC 4.2.1.2). Catalysed by fumarate hydratase subunit alpha: kuro4_13260; fumarate hydratase subunit beta: kuro4_13270.
5) Fumarate <=> Succinate. Fumarate + Coenzyme M + Coenzyme B <=> Succinate + Coenzyme M 7-mercaptoheptanoylthreonine-phosphate heterodisulfide (R10660, EC 1.3.4.1). Catalysed by fumarate reductase (CoM/CoB) subunit A: kuro4_13740, kuro4_28190.
6) Succinate => Succinyl-CoA. ATP + Succinate + CoA <=> ADP + Orthophosphate + Succinyl-CoA (R00405, EC 6.2.1.5). Catalysed by succinyl-CoA synthetase alpha subunit: kuro4_12860, kuro4_23510, kuro4_26680; succinyl-CoA synthetase beta subunit: sucC_1 (kuro4_12850), kuro4_23520, sucC_2 (kuro4_26690).
7) Succinyl-CoA => 2-Oxoglutarate. 2 Reduced ferredoxin + Succinyl-CoA + CO2 + 2 H+ <=> 2 Oxidized ferredoxin + 2-Oxoglutarate + CoA (R01197, EC 1.2.7.11, 1.2.7.3). Catalysed by 2-oxoglutarate/2-oxoacid ferredoxin oxidoreductase subunit alpha: kuro4_02550, korA_1, kuro4_17930, kuro4_18710, kuro4_20200, kuro4_23560, korA_2; 2-oxoglutarate/2-oxoacid ferredoxin oxidoreductase subunit beta: kuro4_02560, korB_1, korB_2, kuro4_18700, kuro4_20190, kuro4_23550, korB_3; 2-oxoglutarate ferredoxin oxidoreductase subunit delta: kuro4_02540, kuro4_17920, kuro4_18720, kuro4_23570; 2-oxoglutarate ferredoxin oxidoreductase subunit gamma: kuro4_02570, korC_1 (kuro4_12840), korC_2 (kuro4_17950), kuro4_18690, kuro4_20180, korC_3 (kuro4_23540), korC_4 (kuro4_26700).

[Further reactions]
  (S)-Methylmalonyl-CoA => (R)-Methylmalonyl-CoA. (R)-Methylmalonyl-CoA <=> (S)-Methylmalonyl-CoA (R02765, EC 5.1.99.1). Catalysed by methylmalonyl-CoA/ethylmalonyl-CoA epimerase: kuro4_17990.
  (R)-Methylmalonyl-CoA <=> Succinyl-CoA (R00833, EC 5.4.99.2). Catalysed by methylmalonyl-CoA mutase, N-terminal domain: kuro4_17960; methylmalonyl-CoA mutase, C-terminal domain: kuro4_17970.
  Pyruvate => Phosphoenolpyruvate. ATP + Pyruvate + Orthophosphate <=> AMP + Phosphoenolpyruvate + Diphosphate (R00206, EC 2.7.9.1). Catalysed by pyruvate, orthophosphate dikinase: kuro4_23950.
  CO2 => CO. CO + H2O + 2 Oxidized ferredoxin <=> CO2 + 2 Reduced ferredoxin + 2 H+ (R07157, EC 1.2.7.4). Catalysed by anaerobic carbon-monoxide dehydrogenase iron sulfur subunit: kuro4_15900.
  Formate + Tetrahydrofolate => 10-Formyltetrahydrofolate. Tetrahydrofolate + Formate + ATP <=> ADP + Orthophosphate + 10-Formyltetrahydrofolate (R00943, EC 6.3.4.3). Catalysed by formate--tetrahydrofolate ligase: fhs_1 (kuro4_12510), fhs_2 (kuro4_16740).
  10-Formyltetrahydrofolate => 5,10-Methenyltetrahydrofolate. 5,10-Methenyltetrahydrofolate + H2O <=> 10-Formyltetrahydrofolate + H+ (R01655, EC 3.5.4.9). Catalysed by methylenetetrahydrofolate dehydrogenase (NADP+) / methenyltetrahydrofolate cyclohydrolase: folD_1 (kuro4_12520), folD_2 (kuro4_16400), folD_3 (kuro4_16750); methenyltetrahydrofolate cyclohydrolase: kuro4_08480.
  5,10-Methenyltetrahydrofolate => 5,10-Methylenetetrahydrofolate. 5,10-Methylenetetrahydrofolate + NADP+ <=> 5,10-Methenyltetrahydrofolate + NADPH (R01220, EC 1.5.1.5). Catalysed by methylenetetrahydrofolate dehydrogenase (NADP+) / methenyltetrahydrofolate cyclohydrolase: folD_1, folD_2, folD_3.
  5,10-Methylenetetrahydrofolate => 5-Methyltetrahydrofolate. 5-Methyltetrahydrofolate + NAD+ <=> 5,10-Methylenetetrahydrofolate + NADH + H+ (R07168, EC 1.5.1.54). Catalysed by methylenetetrahydrofolate reductase (NADH): metF-1 (kuro4_13020).

This pathway is Carbon fixation pathways in prokaryotes - Gelria sp. Kuro-4.
KEGG pathway gek00720
Class: Metabolism > Energy metabolism

[Modules complete in this genome]
  Phosphate acetyltransferase-acetate kinase pathway, acetyl-CoA => acetate (M00579)
